Homologous recombination - Halorubrum lacusprofundi
KEGG pathway hla03440
Organism: Halorubrum lacusprofundi (Prokaryotes > Archaea > Methanobacteriota > Halorubrum)
Projected from a reference pathway through KEGG orthologs, so not all of it need apply to this organism.
Class: Genetic Information Processing > Replication and repair

Genes
Hlac_2552: phosphoesterase DHHA1 [K07462; EC 3.1.-.-]
Hlac_0111: nucleic acid binding OB-fold tRNA/helicase-type [K07466]
